Galactose metabolism in Centipeda periodontii DSM 2778
Subsystem of AGORA2 Centipeda periodontii DSM 2778, a genome-scale metabolic model of Centipeda periodontii DSM 2778, version 2.01. It holds 7 reactions and 11 genes.

reaction | equation | compartment | EC | gene rule | PMID
Galactitol-1-phosphate dehydrogenase | Galactitol 1-phosphate + NAD+ <=> H+ + NADH + D-Tagatose 6-phosphate | cytosol | 1.1.1.251 | HMPREF9081_RS04750 | -
b-galactosidase | H2O + Lactose => D-Galactose + D-glucose | cytosol | 3.2.1.23 | HMPREF9081_RS04505 | -
Galactokinase | ATP + D-Galactose => ADP + D-galactopyranose 1-phosphate + H+ | cytosol | 2.7.1.6 | HMPREF9081_RS04510 | -
Galactose-1-Phosphate Uridylyltransferase | D-galactopyranose 1-phosphate + H+ + UTP <=> Diphosphate + UDP-D-galactose(2-) | cytosol | 2.7.7.10, 2.7.7.64 | HMPREF9081_RS04520 or HMPREF9081_RS05820 | -
UDPglucose 4-Epimerase | UDPglucose <=> UDP-D-galactose(2-) | cytosol | 5.1.3.2 | HMPREF9081_RS04145 or HMPREF9081_RS11865 or HMPREF9081_RS11840 or HMPREF9081_RS04095 or HMPREF9081_RS04515 | -
UDPglucose-Hexose-1-Phosphate Uridylyltransferase | D-galactopyranose 1-phosphate + UDPglucose <=> D-Glucose 1-phosphate + UDP-D-galactose(2-) | cytosol | 2.7.7.12 | - | -
UTP-Glucose-1-Phosphate Uridylyltransferase | D-Glucose 1-phosphate + H+ + UTP <=> Diphosphate + UDPglucose | cytosol | 2.7.7.9 | HMPREF9081_RS06900 | -